Propanoate degradation in Geodermatophilus normandii

Class: Organic acid metabolism. Proteins placed by automatic annotation (unreviewed entries).

Member: aconitate hydratase (EC 4.2.1.3). Genes: JD79_02957 (A0A317QM71)
  citrate = D-threo-isocitrate [RHEA:10336]
Member: 3-isopropylmalate dehydratase (EC 4.2.1.33). Genes: leuC (JD79_02372, A0A317QJR3)
  (2R,3S)-3-isopropylmalate = (2S)-2-isopropylmalate [RHEA:32287]
